A KEGG organism pathway
Organism: Proteus terrae subsp. cibarius (Prokaryotes > Bacteria > Enterobacteria > Proteus)
Derived from the reference map by orthology, which does not show that the pathway is active here.

Reaction sequence 1
1. L-Valine <=> 3-Methyl-2-oxobutanoic acid. L-Valine + 2-Oxoglutarate <=> 3-Methyl-2-oxobutanoic acid + L-Glutamate (R01214, EC 2.6.1.42). Catalysed by branched-chain amino acid aminotransferase: ilvE (F9282_00910).
2. 3-Methyl-2-oxobutanoic acid => 2-Dehydropantoate. 5,10-Methylenetetrahydrofolate + 3-Methyl-2-oxobutanoic acid + H2O <=> Tetrahydrofolate + 2-Dehydropantoate (R01226, EC 2.1.2.11). Catalysed by 3-methyl-2-oxobutanoate hydroxymethyltransferase: panB (F9282_03745).
3. 2-Dehydropantoate <=> (R)-Pantoate. (R)-Pantoate + NADP+ <=> 2-Dehydropantoate + NADPH + H+ (R02472, EC 1.1.1.169). Catalysed by 2-dehydropantoate 2-reductase: panE (F9282_03265).
4. New starting compound: L-Aspartate => beta-Alanine. L-Aspartate <=> beta-Alanine + CO2 (R00489, EC 4.1.1.11). Catalysed by aspartate 1-decarboxylase: panD (F9282_03735).
5. (R)-Pantoate + beta-Alanine => Pantothenate. ATP + (R)-Pantoate + beta-Alanine <=> AMP + Diphosphate + Pantothenate (R02473, EC 6.3.2.1). Catalysed by pantoate--beta-alanine ligase: panC (F9282_03740).

Reaction sequence 2
1. Pantothenate => D-4'-Phosphopantothenate. ATP + Pantothenate <=> ADP + D-4'-Phosphopantothenate (R03018, EC 2.7.1.33). Catalysed by type I pantothenate kinase: coaA (F9282_00605).
2. D-4'-Phosphopantothenate => (R)-4'-Phosphopantothenoyl-L-cysteine. CTP + D-4'-Phosphopantothenate + L-Cysteine <=> CMP + Diphosphate + (R)-4'-Phosphopantothenoyl-L-cysteine (R04231, EC 6.3.2.5). Catalysed by phosphopantothenoylcysteine decarboxylase / phosphopantothenate---cysteine ligase: coaBC (F9282_00090).
3. (R)-4'-Phosphopantothenoyl-L-cysteine => Pantetheine 4'-phosphate. (R)-4'-Phosphopantothenoyl-L-cysteine <=> Pantetheine 4'-phosphate + CO2 (R03269, EC 4.1.1.36). Catalysed by phosphopantothenoylcysteine decarboxylase / phosphopantothenate---cysteine ligase: coaBC.
4. Pantetheine 4'-phosphate <=> Dephospho-CoA. ATP + Pantetheine 4'-phosphate <=> Diphosphate + Dephospho-CoA (R03035, EC 2.7.7.3). Catalysed by pantetheine-phosphate adenylyltransferase: coaD (F9282_00145).
5. Dephospho-CoA => CoA. ATP + Dephospho-CoA <=> ADP + CoA (R00130, EC 2.7.1.24). Catalysed by dephospho-CoA kinase: coaE (F9282_13745).

Further reactions
  3-Aminopropanal => beta-Alanine. 3-Aminopropanal + NAD+ + H2O <=> beta-Alanine + NADH + H+ (R00904, EC 1.2.1.3). Catalysed by aldehyde dehydrogenase (NAD+): F9282_14030.
  Pantetheine 4'-phosphate <=> Dephospho-CoA. Dephospho-CoA + H2O <=> Pantetheine 4'-phosphate + AMP (R03036, EC 3.6.1.9). Catalysed by nucleoside triphosphate diphosphatase: mazG (F9282_03825).
  CoA + Apo-[acyl-carrier protein] => Acyl-carrier protein + Adenosine 3',5'-bisphosphate. CoA + Apo-[acyl-carrier protein] <=> Adenosine 3',5'-bisphosphate + Acyl-carrier protein (R01625, EC 2.7.8.7). Catalysed by holo-[acyl-carrier protein] synthase: F9282_13190.
  Acyl-carrier protein => Pantetheine 4'-phosphate + Apo-[acyl-carrier protein]. Acyl-carrier protein + H2O <=> Pantetheine 4'-phosphate + Apo-[acyl-carrier protein] (R01623, EC 3.1.4.14). Catalysed by acyl carrier protein phosphodiesterase: F9282_03145.
  Pyruvate => (S)-2-Acetolactate. (S)-2-Acetolactate + CO2 <=> 2 Pyruvate (R00226, EC 2.2.1.6). Catalysed by acetolactate synthase I/II/III large subunit: ilvB (F9282_01780), F9282_00900, alsS (F9282_10275); acetolactate synthase I/III small subunit: ilvN (F9282_01785); acetolactate synthase II small subunit: ilvM (F9282_00905).
  (S)-2-Acetolactate => (R)-2,3-Dihydroxy-3-methylbutanoate. (R)-2,3-Dihydroxy-3-methylbutanoate + NADP+ <=> (S)-2-Acetolactate + NADPH + H+ (R04439, EC 1.1.1.86). Catalysed by ketol-acid reductoisomerase: ilvC (F9282_00930).
  (R)-2,3-Dihydroxy-3-methylbutanoate => 3-Methyl-2-oxobutanoic acid. (R)-2,3-Dihydroxy-3-methylbutanoate <=> 3-Methyl-2-oxobutanoic acid + H2O (R04441, EC 4.2.1.9). Catalysed by dihydroxy-acid dehydratase: ilvD (F9282_00915).
  Pantetheine => Pantetheine 4'-phosphate. ATP + Pantetheine <=> ADP + Pantetheine 4'-phosphate (R02971, EC 2.7.1.33). Catalysed by type I pantothenate kinase: coaA.
  N-((R)-Pantothenoyl)-L-cysteine => (R)-4'-Phosphopantothenoyl-L-cysteine. ATP + N-((R)-Pantothenoyl)-L-cysteine <=> ADP + (R)-4'-Phosphopantothenoyl-L-cysteine (R04391, EC 2.7.1.33). Catalysed by type I pantothenate kinase: coaA.

The pathway described above: Pantothenate and CoA biosynthesis - Proteus terrae subsp. cibarius
KEGG pathway pcib00770
Class: Metabolism > Metabolism of cofactors and vitamins

Modules complete in this genome
  Valine/isoleucine biosynthesis, pyruvate => valine / 2-oxobutanoate => isoleucine (M00019)
  Pantothenate biosynthesis, valine/L-aspartate => pantothenate (M00119)
  Coenzyme A biosynthesis, pantothenate => CoA (M00120)
